A KEGG organism pathway
Organism: Fusarium poae (Eukaryotes > Fungi > Ascomycetes > Sordariomycetes)
The steps and any description are KEGG's general ones. This genome's genes are matched to them by orthology.

Genes
* RPB2 (FPOAC1_002787): DNA-directed RNA polymerase II subunit RPB2 [K03010; EC 2.7.7.6]
* FPOAC1_000974: DNA-directed RNA polymerase II subunit RPB1 [K03006; EC 2.7.7.6]
* FPOAC1_001557: hypothetical protein [K03011]
* FPOAC1_010559: hypothetical protein [K03008]
* FPOAC1_001211: hypothetical protein [K03012]
* FPOAC1_001310: hypothetical protein [K03015]
* FPOAC1_010230: hypothetical protein [K03017]
* FPOAC1_010231: hypothetical protein [K03017]
* RPC2 (FPOAC1_000889): DNA-directed RNA polymerase III subunit [K03021; EC 2.7.7.6]
* FPOAC1_002934: hypothetical protein [K03018; EC 2.7.7.6]
* FPOAC1_010685: hypothetical protein [K03020]
* FPOAC1_000384: hypothetical protein [K03027]
* FPOAC1_000671: hypothetical protein [K03023]
* FPOAC1_010909: hypothetical protein [K03026]
* FPOAC1_000816: hypothetical protein [K03025]
* FPOAC1_006615: hypothetical protein [K03024]
* FPOAC1_008028: hypothetical protein [K03022]
* FPOAC1_009569: hypothetical protein [K25304]
* FPOAC1_004670: hypothetical protein [K03019]
* ACR2 (FPOAC1_008054): DNA-directed RNA polymerase I subunit RPA2 [K03002; EC 2.7.7.6]
* FPOAC1_006750: hypothetical protein [K02999; EC 2.7.7.6]
* FPOAC1_011868: hypothetical protein [K03000]
* FPOAC1_006948: hypothetical protein [K03004]
* FPOAC1_008113: hypothetical protein [K03005]
* FPOAC1_011889: hypothetical protein [K03013]
* FPOAC1_010409: hypothetical protein [K03014]
* FPOAC1_006732: hypothetical protein [K03016]
* FPOAC1_006472: hypothetical protein [K03009]
* RPB10 (FPOAC1_000949): DNA-directed RNA polymerase II subunit L [K03007]

This pathway is RNA polymerase - Fusarium poae.
KEGG pathway fpoa03020
Class: Genetic Information Processing > Transcription
